Lysine metabolism in Halomonas desiderata SP1
Subsystem of EMBL GEMs Halomonas desiderata SP1, a genome-scale metabolic model of Halomonas desiderata SP1. It holds 16 reactions and 11 genes.
The model file names no subsystems; reactions are grouped by the subsystem or pathway that their identifiers have in BiGG, VMH, KEGG or MetaCyc, so a group may be only a fragment of its pathway.

- L-Lysine + O2 → CO2 + H+ + H2O + 5-Aminopentanamide in the cytosol. Lysine oxygenase (EC 1.13.12.2), no gene assigned.
- H2O + 5-Aminopentanamide → 5-Aminopentanoate + Ammonia in the cytosol. APENTAMAH (EC 3.5.1.30), encoded by WP_086510082.1.
- 2-Oxoglutarate + 5-Aminopentanoate ⇌ L-Glutamate + 5-Oxopentanoate in the cytosol. 5-aminopentanoate:2-oxoglutarate aminotransferase (EC 2.6.1.48), encoded by gabT.
- L-Glutamate + 2 Oxoadipate ⇌ 2-Oxoglutarate + L 2 Aminoadipate in the cytosol. 2 aminoadipate transaminase (EC 2.6.1.39), no gene assigned.
- H2O + NAD+ + 5-Oxopentanoate → 2 H+ + NADH + Glutarate in the cytosol. Glutarate-semialdehyde:NAD+ oxidoreductase (EC 1.2.1.20), encoded by WP_086508338.1 or C4S71_RS13115 or WP_086511804.1.
- ATP + CoA + Glutarate → ADP + Phosphate + Glutaryl-CoA in the cytosol. Glutaryl-CoA synthetase (EC 6.2.1.6), encoded by sucD.
- FAD + H+ + Glutaryl-CoA → Crotonoyl-CoA + CO2 + FADH2 in the cytosol. Glutaryl-CoA dehydrogenase (citosol) (EC 1.3.99.7), encoded by WP_086511950.1.
- L-Lysine ⇌ D-Lysine in the cytosol. Lysine racemase (EC 5.1.1.9), no gene assigned.
- Pyruvate + D-Lysine ⇌ D-Alanine + 6-Amino-2-oxohexanoate in the cytosol. D Lysinepyruvate aminotransferase, no gene assigned.
- 6-Amino-2-oxohexanoate ⇌ H2O + Delta1-Piperideine-2-carboxylate in the cytosol. PPD2CSPp spontaneous cyclization reaction, no gene assigned.
- H+ + NADPH + Delta1-Piperideine-2-carboxylate → NADP+ + L-Pipecolate in the cytosol. L PipecolateNADP 2 oxidoreductase (EC 1.5.1.21), no gene assigned.
- O2 + L-Pipecolate → H+ + Hydrogen peroxide + 2,3,4,5-Tetrahydropyridine-2-carboxylate in the cytosol. L Pipecolateoxygen 1 6 oxidoreductase (EC 1.5.3.7), encoded by WP_086509629.1.
- H+ + H2O + 2,3,4,5-Tetrahydropyridine-2-carboxylate ⇌ L 2 Aminoadipate 6 semialdehyde in the cytosol. AAPSAS (EC 1.2.1.31, 1.4.1.18), no gene assigned.
- H2O + NAD+ + L 2 Aminoadipate 6 semialdehyde → 2 H+ + NADH + L 2 Aminoadipate in the cytosol. L-aminoadipate-semialdehyde dehydrogenase (NADH) (EC 1.2.1.31), encoded by WP_086509630.1.
- H+ + 2 Oxoadipate + Lipoamide → CO2 + S-Glutaryldihydrolipoamide in the cytosol. 2 Oxoadipatelipoamde 2 oxidoreductase decarboxylating and acceptor succinylating (EC 1.2.4.2), encoded by WP_086510768.1.
- CoA + S-Glutaryldihydrolipoamide → Dihydrolipoamide + Glutaryl-CoA in the cytosol. Glutaryl CoAdihydrolipoamide S succinyltransferase (EC 2.3.1.61), encoded by WP_086510767.1.

Genes: WP_086509630.1, WP_086510082.1, gabT, sucD, WP_086510767.1, WP_086511950.1, WP_086509629.1, WP_086510768.1, WP_086508338.1, C4S71_RS13115, WP_086511804.1